Pathway: Mismatch repair - Porphyromonas sp. oral taxon 275
KEGG pathway porp03430
Organism: Porphyromonas sp. oral taxon 275 (Prokaryotes > Bacteria > Bacteroidota > Porphyromonas)
Derived from the reference map by orthology, which does not show that the pathway is active here.
Class: Genetic Information Processing > Replication and repair

[Genes]
mutS (J4862_07120): DNA mismatch repair protein MutS [K03555]
J4862_06345: Smr/MutS family protein [K07456]
J4862_01480: UvrD-helicase domain-containing protein [K03657; EC 5.6.2.4]
J4862_02295: exodeoxyribonuclease VII large subunit [K03601; EC 3.1.11.6]
recJ (J4862_00865): single-stranded-DNA-specific exonuclease RecJ [K07462; EC 3.1.-.-]
dnaE (J4862_06670): DNA polymerase III subunit alpha [K02337; EC 2.7.7.7]
J4862_01650: DNA polymerase III subunit gamma/tau [K02343; EC 2.7.7.7]
J4862_03975: 3'-5' exonuclease [K02342; EC 2.7.7.7]
ligA (J4862_03930): NAD-dependent DNA ligase LigA [K01972; EC 6.5.1.2]
